Chorismate biosynthesis in Halogeometricum pallidum JCM 14848

Class: Metabolic intermediate biosynthesis. Proteins placed by automatic annotation (unreviewed entries).

Sub-pathway: chorismate from D-erythrose 4-phosphate and phosphoenolpyruvate
Step 4 of 7: shikimate dehydrogenase (NADP(+)) (EC 1.1.1.25). Genes: aroE (C474_17504, M0CXK1)
  shikimate + NADP(+) = 3-dehydroshikimate + NADPH + H(+) [RHEA:17737]
Step 5 of 7: shikimate kinase (EC 2.7.1.71). Genes: aroK (C474_20541, M0CUP3)
  shikimate + ATP = 3-phosphoshikimate + ADP + H(+) [RHEA:13121]
Step 6 of 7: 3-phosphoshikimate 1-carboxyvinyltransferase (EC 2.5.1.19). Genes: aroA (C474_20636, M0CSF8)
  3-phosphoshikimate + phosphoenolpyruvate = 5-O-(1-carboxyvinyl)-3-phosphoshikimate + phosphate [RHEA:21256]
Step 7 of 7: chorismate synthase (EC 4.2.3.5). Genes: aroC (C474_20646, M0CU25)
  5-O-(1-carboxyvinyl)-3-phosphoshikimate = chorismate + phosphate [RHEA:21020]
